Organism: Catellatospora bangladeshensis. Proteins placed by automatic annotation (unreviewed entries).

Member: N-acetylmuramic acid 6-phosphate etherase (EC 4.2.1.126). Genes: murQ (Cba03nite_64040, A0A8J3NNP0)
  N-acetyl-D-muramate 6-phosphate + H2O = N-acetyl-D-glucosamine 6-phosphate + (R)-lactate [RHEA:26410]

Pathway: N-acetylmuramate degradation (amino-sugar metabolism) in Catellatospora bangladeshensis.
